# Vesicle trafficking > endocytic trafficking > ubiquitylated cargo adaptation > cargo deubiquitination > deubiquitinase (AMSH)

Organism: Lolium perenne
Source: MapMan bin assignment (PLAZA 5.0)

Genes assigned to this bin (3):
- V3.Lp_chr7_0.1G2316
- V3.Lp_chr3_0G11418
- V3.Lp_chr3_0G14232

Identifier: 22.4.3.2.1
Parent bin: Vesicle trafficking > endocytic trafficking > ubiquitylated cargo adaptation > cargo deubiquitination
